MapMan bin: Protein modification > phosphorylation > TKL protein kinase superfamily > receptor-like protein kinase (RLCK-XV)
Species: Marchantia polymorpha
Database: MapMan bin assignment (PLAZA 5.0)
Identifier: 18.4.1.44
Parent bin: Protein modification > phosphorylation > TKL protein kinase superfamily

Genes assigned to this bin (1):
- Mapoly0090s0081
